L-leucine degradation in Rotaria sordida

Class: Amino-acid degradation. Proteins placed by automatic annotation (unreviewed entries).

Sub-pathway: (S)-3-hydroxy-3-methylglutaryl-CoA from 3-isovaleryl-CoA
Step 2 of 3: methylcrotonoyl-CoA carboxylase (EC 6.4.1.4). Genes: JXQ802_LOCUS32089 (A0A815H8W6)
  3-methylbut-2-enoyl-CoA + hydrogencarbonate + ATP = 3-methyl-(2E)-glutaconyl-CoA + ADP + phosphate + H(+) [RHEA:13589]
